Osmoregulated periplasmic glucan (OPG) biosynthesis in Buttiauxella agrestis ATCC 33320

Class: Glycan metabolism. Proteins placed by automatic annotation (unreviewed entries).

Other members. Genes: mdoD (GBAG_1788, A0A085GEC7), mdoC (GBAG_1420, A0A085GH49), mdoG (GBAG_1421, A0A085GH50), mdoH (GBAG_1422, A0A085GH51)
